A KEGG organism pathway
Organism: Bacillus inaquosorum (Prokaryotes > Bacteria > Bacilli > Bacillus)
Derived from the reference map by orthology, which does not show that the pathway is active here.

Genes:
- AN935_00265: transcription-repair coupling factor [K03723; EC 5.6.2.4]
- AN935_17675: ABC-ATPase UvrA [K03701]
- AN935_17680: excinuclease ABC subunit B [K03702]
- AN935_14235: excinuclease ABC subunit C [K03703]
- AN935_03395: ATP-dependent DNA helicase PcrA [K03657; EC 5.6.2.4]
- AN935_06145: ATP-dependent DNA helicase Rep [K03657; EC 5.6.2.4]
- AN935_16840: helicase [K03657; EC 5.6.2.4]
- AN935_14555: DNA polymerase I [K02335; EC 2.7.7.7]
- ligA (AN935_03400): DNA ligase (NAD(+)) LigA [K01972; EC 6.5.1.2]

Name of this pathway: Nucleotide excision repair - Bacillus inaquosorum
KEGG pathway biq03420
Class: Genetic Information Processing > Replication and repair
